One subsystem of AGORA2 Aerococcus christensenii CCUG28831, a genome-scale metabolic model of Aerococcus christensenii CCUG28831, version 2.01: 4 reactions and 7 genes.

1. D-Fructose 1-Phosphate D-Glyceraldehyde-3-Phosphate-Lyase, EC 4.1.2.13
   D-Fructose 1-phosphate <-> Dihydroxyacetone phosphate + D-Glyceraldehyde  (cytosol)
   Genes: AWM71_RS02245 or AWM71_RS02725

2. L-sorbose 1-phosphate reductase, EC 1.1.1.-
   NADPH + L-Sorbose 1-phosphate <-> NADP+ + D-Sorbitol 6-phosphate  (cytosol)
   Genes: AWM71_RS03615

3. sorbitol-6-phosphate dehydrogenase, EC 1.1.1.140
   NAD+ + D-Sorbitol 6-phosphate <-> D-Fructose 6-phosphate + H+ + NADH  (cytosol)
   Genes: AWM71_RS02450 or AWM71_RS03620

4. D-Fructose-6-phosphate D-erythrose-4-phosphate-lyase, EC 4.1.2.22
   D-Fructose 6-phosphate + phosphate -> Acetyl phosphate + D-Erythrose 4-phosphate + H2O  (cytosol)
   Genes: AWM71_RS00670 or AWM71_RS03840

Subsystem: Fructose and mannose metabolism